EMBL GEMs Weissella kandleri DSM 20593: Transport, Outer Membrane Porin
Organism: Weissella kandleri DSM 20593
25 reactions and 1 gene.
The model file names no subsystems; reactions are grouped by the subsystem or pathway that their identifiers have in BiGG, VMH, KEGG or MetaCyc, so a group may be only a fragment of its pathway.

- 2',3'-Cyclic UMP [extracellular space] <=> 2',3'-Cyclic UMP [periplasm]. 23cUMP transport via diffusion (extracellular to periplasm), no gene assigned.
- L-alanine-D-glutamate-meso-2,6-diaminoheptanedioate [extracellular space] <=> L-alanine-D-glutamate-meso-2,6-diaminoheptanedioate [periplasm]. LalaDgluMdap (tripeptide) transport via diffusion (extracellular to periplasm), no gene assigned.
- L-alanine-D-glutamate-meso-2,6-diaminoheptanedioate-D-alanine [extracellular space] <=> L-alanine-D-glutamate-meso-2,6-diaminoheptanedioate-D-alanine [periplasm]. LalaDgluMdapDala (pentapeptide) transport via diffusion (extracellular to periplasm), no gene assigned.
- Adenine [extracellular space] <=> Adenine [periplasm]. Adenine transport via diffusion (extracellular to periplasm), no gene assigned.
- Aminoimidazole-riboside [extracellular space] <=> Aminoimidazole-riboside [periplasm]. Aminoimidazole riboside transport via diffusion extracellular to periplasm, no gene assigned.
- D-Alanyl-D-alanine [extracellular space] <=> D-Alanyl-D-alanine [periplasm]. D-alanyl-D-alanine (DalaDala) transport via diffusion (extracellular to periplasm), no gene assigned.
- L-Alanine [extracellular space] <=> L-Alanine [periplasm]. L-alanine transport via diffusion (extracellular to periplasm), no gene assigned.
- N-Acetyl-D-glucosamine(anhydrous)N-Acetylmuramic acid [extracellular space] <=> N-Acetyl-D-glucosamine(anhydrous)N-Acetylmuramic acid [periplasm]. GlcNAc-anhMurNAc transport via diffusion (extracellular to periplasm), no gene assigned.
- Beta-Alanine [extracellular space] <=> Beta-Alanine [periplasm]. Beta-alanine transport via diffusion (extracellular to periplasm), no gene assigned.
- Cadmium [extracellular space] <=> Cadmium [periplasm]. Cadmium (Cd+2) transport via diffusion (extracellular to periplasm), no gene assigned.
- Co2+ [extracellular space] <=> Co2+ [periplasm]. Cobalt (Co+2) transport via diffusion (extracellular to periplasm), no gene assigned.
- Cu2+ [extracellular space] <=> Cu2+ [periplasm]. Copper (Cu+2) transport via diffusion (extracellular to periplasm), no gene assigned.
- D Arabinose [extracellular space] <=> D Arabinose [periplasm]. D-arabinose transport via diffusion (extracellular to periplasm), encoded by WP_057753220.1.
- D-Serine [extracellular space] <=> D-Serine [periplasm]. D-serine transport via diffusion (extracellular to periplasm), no gene assigned.
- Glycine [extracellular space] <=> Glycine [periplasm]. Glycine transport via diffusion (extracellular to periplasm), no gene assigned.
- H2O [extracellular space] <=> H2O [periplasm]. H2O transport via diffusion (extracellular to periplasm), spontaneous (no gene).
- Hg2+ [extracellular space] <=> Hg2+ [periplasm]. Mercury (Hg+2) transport via diffusion (extracellular to periplasm), no gene assigned.
- Hexanoate (n-C6:0) [extracellular space] <=> Hexanoate (n-C6:0) [periplasm]. Hexanoate transport via diffusion (extracellular to periplasm), no gene assigned.
- L-Lysine [extracellular space] <=> L-Lysine [periplasm]. L-lysine transport via diffusion (extracellular to periplasm), no gene assigned.
- Magnesium [extracellular space] <=> Magnesium [periplasm]. Magnesium (Mg+2) transport via diffusion (extracellular to periplasm), no gene assigned.
- Mn2+ [extracellular space] <=> Mn2+ [periplasm]. Manganese (Mn+2) transport via diffusion (extracellular to periplasm), no gene assigned.
- Ammonium [extracellular space] <=> Ammonium [periplasm]. Ammonia transport via diffusion (extracellular to periplasm), spontaneous (no gene).
- Phosphate [extracellular space] <=> Phosphate [periplasm]. Phosphate transport via diffusion (extracellular to periplasm), no gene assigned.
- L-Xylulose [extracellular space] <=> L-Xylulose [periplasm]. L-xylulose transport via diffusion (extracellular to periplasm), no gene assigned.
- Zinc [extracellular space] <=> Zinc [periplasm]. Zinc (Zn+2) transport via diffusion (extracellular to periplasm), no gene assigned.